Organism: Diutina rugosa. Proteins placed by automatic annotation (unreviewed entries).

Member: glycine hydroxymethyltransferase (EC 2.1.2.1). Genes: DIURU_003883 (A0A642ULN0), DIURU_002404 (A0A642UQG3)
  (6R)-5,10-methylene-5,6,7,8-tetrahydrofolate + glycine + H2O = (6S)-5,6,7,8-tetrahydrofolate + L-serine [RHEA:15481]
Member: methylenetetrahydrofolate dehydrogenase (NADP(+)) (EC 1.5.1.5); methenyltetrahydrofolate cyclohydrolase (EC 3.5.4.9); formate--tetrahydrofolate ligase (EC 6.3.4.3). Genes: DIURU_000405 (A0A642UYA4)
  (6R)-5,10-methylene-5,6,7,8-tetrahydrofolate + NADP(+) = (6R)-5,10-methenyltetrahydrofolate + NADPH [RHEA:22812]
  (6R)-5,10-methenyltetrahydrofolate + H2O = (6R)-10-formyltetrahydrofolate + H(+) [RHEA:23700]
  (6S)-5,6,7,8-tetrahydrofolate + formate + ATP = (6R)-10-formyltetrahydrofolate + ADP + phosphate [RHEA:20221]
Member: methenyltetrahydrofolate cyclohydrolase (EC 3.5.4.9); methylenetetrahydrofolate dehydrogenase (NADP(+)) (EC 1.5.1.5); formate--tetrahydrofolate ligase (EC 6.3.4.3). Genes: DIURU_004657 (A0A642UGB8)
  (6R)-5,10-methenyltetrahydrofolate + H2O = (6R)-10-formyltetrahydrofolate + H(+) [RHEA:23700]
  (6R)-5,10-methylene-5,6,7,8-tetrahydrofolate + NADP(+) = (6R)-5,10-methenyltetrahydrofolate + NADPH [RHEA:22812]
  (6S)-5,6,7,8-tetrahydrofolate + formate + ATP = (6R)-10-formyltetrahydrofolate + ADP + phosphate [RHEA:20221]
Other members. Genes: DIURU_003780 (A0A642UJK7), DIURU_002456 (A0A642UQS2)

Pathway: tetrahydrofolate interconversion (one-carbon metabolism) in Diutina rugosa.
